A KEGG organism pathway
Organism: Aeromonas jandaei (Prokaryotes > Bacteria > other Gammaproteobacteria > Aeromonas)
Genes are placed on KEGG's reference pathway by orthology. The organism may not use every step.
Only part of this genome's gene assignments is listed here.

## Reactions
L-Selenocysteine => L-Alanine + Hydrogen selenide. L-Selenocysteine + Reduced acceptor <=> Hydrogen selenide + L-Alanine + Acceptor (R03599, EC 4.4.1.16). Catalysed by cysteine desulfurase / selenocysteine lyase: I6H43_11020.
Hydrogen selenide => Selenophosphoric acid. ATP + Hydrogen selenide + H2O <=> AMP + Selenophosphoric acid + Orthophosphate (R03595, EC 2.7.9.3). Catalysed by selenide, water dikinase: selD (I6H43_21255).
L-Seryl-tRNA(Sec) + Selenophosphoric acid => L-Selenocysteinyl-tRNA(Sec). L-Seryl-tRNA(Sec) + Selenophosphoric acid <=> L-Selenocysteinyl-tRNA(Sec) + Orthophosphate (R08219, EC 2.9.1.1). Catalysed by L-seryl-tRNA(Ser) seleniumtransferase: I6H43_12340, I6H43_20590.
Selenate => Adenylyl selenate. ATP + Selenate <=> Diphosphate + Adenylyl selenate (R04929, EC 2.7.7.4). Catalysed by sulfate adenylyltransferase subunit 1: cysN (I6H43_14210); sulfate adenylyltransferase subunit 2: cysD (I6H43_14205).
L-Selenocysteine => L-Selenocystathionine. O-Phosphorylhomoserine + L-Selenocysteine <=> L-Selenocystathionine + Orthophosphate (R04944, EC 2.5.1.48). Catalysed by cystathionine gamma-synthase: metB (I6H43_08050).
L-Selenocystathionine => Selenohomocysteine. L-Selenocystathionine + H2O <=> Selenohomocysteine + Ammonia + Pyruvate (R04941, EC 4.4.1.13). Catalysed by cysteine-S-conjugate beta-lyase: I6H43_16450, I6H43_17195.
Selenohomocysteine => L-Selenomethionine. Selenohomocysteine + 5-Methyltetrahydropteroyltri-L-glutamate <=> L-Selenomethionine + Tetrahydropteroyltri-L-glutamate (R09365, EC 2.1.1.13, 2.1.1.14). Catalysed by 5-methyltetrahydrofolate--homocysteine methyltransferase: metH (I6H43_08510); 5-methyltetrahydropteroyltriglutamate--homocysteine methyltransferase: metE (I6H43_01500).
L-Selenomethionine => Methaneselenol. L-Selenomethionine + H2O <=> Methaneselenol + Ammonia + 2-Oxobutanoate (R04770, EC 4.4.1.11). Catalysed by methionine-gamma-lyase: I6H43_01550.
L-Selenomethionine => Selenomethionyl-tRNA(Met). ATP + L-Selenomethionine + tRNA(Met) <=> AMP + Diphosphate + Selenomethionyl-tRNA(Met) (R04773, EC 6.1.1.10). Catalysed by methionyl-tRNA synthetase: metG (I6H43_21285).
L-Selenocysteine => L-Selenocystathionine. O-Succinyl-L-homoserine + L-Selenocysteine <=> L-Selenocystathionine + Succinate (R04946, EC 2.5.1.48). Catalysed by cystathionine gamma-synthase: metB.
Selenate => Selenite. Selenite + H2O + Ferricytochrome c <=> Selenate + Ferrocytochrome c (R07229, EC 1.97.1.9). Catalysed by putative selenate reductase: ygfK (I6H43_21095); putative selenate reductase FAD-binding subunit: ygfM (I6H43_21105).
Selenite => Hydrogen selenide. Hydrogen selenide + 3 NADP+ + 3 H2O <=> Selenite + 3 NADPH + 5 H+ (R03596, EC 1.8.1.9). Catalysed by thioredoxin reductase (NADPH): trxB (I6H43_20020).
Methylselenic acid => Methaneselenol. 2 NADPH + 2 H+ + Methylselenic acid <=> 2 NADP+ + 2 H2O + Methaneselenol (R09372, EC 1.8.1.9). Catalysed by thioredoxin reductase (NADPH): trxB.

The pathway described above: Selenocompound metabolism - Aeromonas jandaei
KEGG pathway ajd00450
Class: Metabolism > Metabolism of other amino acids
